Pathway: Proteasome - Arthrobacter agilis
KEGG pathway aagi03050
Organism: Arthrobacter agilis (Prokaryotes > Bacteria > Actinomycetota > Arthrobacter)
Derived from the reference map by orthology, which does not show that the pathway is active here.
Only part of this genome's gene assignments is listed here.
Class: Genetic Information Processing > Folding, sorting and degradation

Genes:
- prcA2 (NCTC2676_1_01370): Proteasome subunit alpha 2 [K03432; EC 3.4.25.1]
- prcB (NCTC2676_1_01369): Proteasome subunit beta precursor [K03433; EC 3.4.25.1]
- mpa (NCTC2676_1_01366): proteasome-associated ATPase [K13527]
